Organism: Oropetium thomaeum
Source: MapMan bin assignment (PLAZA 5.0)

Genes assigned to this bin (1):
- Ot_Chr10_g25573

MapMan bin: Cell cycle organisation > organelle division > plastid division > FtsZ ring placement > assembly factor (MinE)
Identifier: 13.6.1.2.3
Parent bin: Cell cycle organisation > organelle division > plastid division > FtsZ ring placement
